Lycopene biosynthesis in Tripterygium wilfordii

Class: Carotenoid biosynthesis. Proteins placed by automatic annotation (unreviewed entries).

Member: 15-cis-phytoene desaturase (EC 1.3.5.5). Genes: HS088_TW09G00761 (A0A7J7D8U1)
  2 a plastoquinone + 15-cis-phytoene = 9,9',15-tri-cis-zeta-carotene + 2 a plastoquinol [RHEA:30287]
Member: 9,9'-di-cis-zeta-carotene desaturase (EC 1.3.5.6). Genes: HS088_TW11G00605 (A0A7J7D2H1)
  9,9'-di-cis-zeta-carotene + 2 a quinone = 7,7',9,9'-tetra-cis-lycopene + 2 a quinol [RHEA:30955]
Member: prolycopene isomerase (EC 5.2.1.13). Genes: HS088_TW13G00268 (A0A7J7CTR0)
  7,7',9,9'-tetra-cis-lycopene = all-trans-lycopene [RHEA:30971]
